Organism: Nitrosomonas supralitoralis. Proteins placed by automatic annotation (unreviewed entries).

Other members. Genes: shc (C7H79_06325, A0A2P7NWA1)

Pathway: hopanoid biosynthesis (secondary metabolite biosynthesis) in Nitrosomonas supralitoralis.
